Glycolysis in Angomonas deanei

Class: Carbohydrate degradation. Proteins placed by automatic annotation (unreviewed entries).

Sub-pathway: D-glyceraldehyde 3-phosphate and glycerone phosphate from D-glucose
Step 1 of 4: hexokinase (EC 2.7.1.1); glucokinase (EC 2.7.1.2). Genes: ADEAN_000840700 (A0A7G2CQV1)
  D-glucose + ATP = D-glucose 6-phosphate + ADP + H(+) [RHEA:17825]
  a D-hexose + ATP = a D-hexose 6-phosphate + ADP + H(+) [RHEA:22740]
  D-fructose + ATP = D-fructose 6-phosphate + ADP + H(+) [RHEA:16125]
Step 2 of 4: glucose-6-phosphate isomerase (EC 5.3.1.9). Genes: pgi (ADEAN_000673500, A0A7G2CKY6)
  alpha-D-glucose 6-phosphate = beta-D-fructose 6-phosphate [RHEA:11816]
Step 3 of 4: 6-phosphofructokinase (EC 2.7.1.11). Genes: pfk (ADEAN_000613200, A0A7G2CI54)
  beta-D-fructose 6-phosphate + ATP = beta-D-fructose 1,6-bisphosphate + ADP + H(+) [RHEA:16109]
Step 4 of 4: fructose-bisphosphate aldolase (EC 4.1.2.13). Genes: ADEAN_000166300 (S9VFL2), ADEAN_000166500 (S9VQ61)
  beta-D-fructose 1,6-bisphosphate = D-glyceraldehyde 3-phosphate + dihydroxyacetone phosphate [RHEA:14729]

Sub-pathway: D-glyceraldehyde 3-phosphate from glycerone phosphate
Step 1 of 1: triose-phosphate isomerase (EC 5.3.1.1). Genes: ADEAN_000741400 (S9VCS7)
  D-glyceraldehyde 3-phosphate = dihydroxyacetone phosphate [RHEA:18585]

Sub-pathway: pyruvate from D-glyceraldehyde 3-phosphate
Step 1 of 5: glyceraldehyde-3-phosphate dehydrogenase (phosphorylating) (EC 1.2.1.12); glyceraldehyde-3-phosphate dehydrogenase (NAD(P)(+)) (phosphorylating) (EC 1.2.1.59). Genes: GAPDH (A7XRE6), ADEAN_000545300 (S9VB15), A0A2P1AHN8
  D-glyceraldehyde 3-phosphate + phosphate + NAD(+) = (2R)-3-phospho-glyceroyl phosphate + NADH + H(+) [RHEA:10300]
Step 2 of 5: phosphoglycerate kinase (EC 2.7.2.3). Genes: ADEAN_000276600 (S9WQV4), ADEAN_000288700 (S9WYM5), ADEAN_000276800 (A0A7G2C975), ADEAN_000276700 (A0A7G2CBA0), ADEAN_000540700 (A0A7G2CG31)
  (2R)-3-phosphoglycerate + ATP = (2R)-3-phospho-glyceroyl phosphate + ADP [RHEA:14801]
Step 5 of 5: pyruvate kinase (EC 2.7.1.40). Genes: ADEAN_000213600 (S9UX27)
  pyruvate + ATP = phosphoenolpyruvate + ADP + H(+) [RHEA:18157]

Not placed at a step:
Other members. Genes: ADEAN_000687000 (S9UQY9), ADEAN_000073400 (A0A7G2C3I0), ADEAN_000687200 (A0A7G2CJY0)
